Organism: Pricia antarctica. Proteins placed by automatic annotation (unreviewed entries).

Sub-pathway: XMP from IMP
Step 1 of 1: IMP dehydrogenase (EC 1.1.1.205). Genes: guaB (SAMN05421636_103124, A0A1G6ZVI0)
  IMP + NAD(+) + H2O = XMP + NADH + H(+) [RHEA:11708]

Pathway: XMP biosynthesis via de novo pathway (purine metabolism) in Pricia antarctica.
